Path2Models BMID000000141783: Lipopolysaccharide biosynthesis
Organism: Vibrio sp. (strain Ex25)
21 reactions and 34 genes.
The model assigns no subsystems; reactions are grouped by the KEGG pathway of their KEGG reaction, so a group may be only a fragment of its pathway. Arrows are two-way because the pipeline did not curate directions.

- sedoheptulose 7-phosphate(2-) <=> D-glycero-beta-D-manno-heptose 7-phosphate in the intracellular. D-glycero-beta-D-manno-heptose-7-phosphate aldose-ketose-isomerase (EC 5.3.1.28), encoded by lpcA [VEA_002778].
- H(+) + D-glycero-beta-D-manno-heptose 1,7-bisphosphate + ADP <=> D-glycero-beta-D-manno-heptose 7-phosphate + ATP in the intracellular. ATP:D-glycero-beta-D-manno-heptose 7-phosphate 1-phosphotransferase (EC 2.7.1.167), encoded by hldE [VEA_004523].
- D-glycero-beta-D-manno-heptose 1,7-bisphosphate + H2O <=> D-glycero-beta-D-manno-heptose 1-phosphate + phosphate in the intracellular. D-glycero-beta-D-manno-heptose 1,7-bisphosphate 7-phosphohydrolase (EC 3.1.3.82), encoded by gmhB [VEA_004237] or MetaCyc_GJJG_2761_MONOMER.
- H(+) + D-glycero-beta-D-manno-heptose 1-phosphate + ATP <=> diphosphate(3-) + ADP-D-glycero-D-manno-heptose(2-) in the intracellular. ATP:D-glycero-beta-D-manno-heptose 1-phosphate adenylyltransferase (EC 2.7.7.70), encoded by hldE [VEA_004523] or MetaCyc_GJJG_3054_MONOMER.
- ADP-D-glycero-D-manno-heptose(2-) <=> ADP-L-glycero-beta-D-manno-heptose in the intracellular. ADP-D-glycero-D-manno-heptose 6-epimerase (EC 5.1.3.20), encoded by rfaD [VEA_001792] or MetaCyc_GJJG_184_MONOMER.
- H(+) + diphosphate(3-) + CMP-3-deoxy-D-manno-octulosonate <=> CTP(3-) + 3-deoxy-D-manno-octulosonate in the intracellular. CTP:3-deoxy-D-manno-octulosonate cytidylyltransferase (EC 2.7.7.38), encoded by kdsB [VEA_001777] or kdsB [VEA_003984] or MetaCyc_GJJG_169_MONOMER or MetaCyc_GJJG_2483_MONOMER.
- phosphate + 3-deoxy-D-manno-octulosonate <=> 8-phosphonato-3-deoxy-D-manno-oct-2-ulosonate(3-) + H2O in the intracellular. 3-Deoxy-D-manno-octulosonate-8-phosphate 8-phosphohydrolase (EC 3.1.3.45), no gene assigned.
- D-arabinose 5-phosphate + H2O + phosphoenolpyruvate <=> 8-phosphonato-3-deoxy-D-manno-oct-2-ulosonate(3-) + phosphate in the intracellular. phosphoenolpyruvate:D-arabinose-5-phosphate C-(1-carboxyvinyl)transferase (phosphate-hydrolysing, 2-carboxy-2-oxoethyl-forming) (EC 2.5.1.55, 4.1.2.16), encoded by kdsA [VEA_001776] or kdsA [VEA_004199] or MetaCyc_GJJG_168_MONOMER or MetaCyc_GJJG_2703_MONOMER.
- holo-[acyl-carrier protein] + Kdo2-lipid A(6-) <=> (KDO)2-(lauroyl)-lipid IVA + myristoyl-[acyl-carrier protein] in the intracellular. R05075 (EC 2.3.1.-), encoded by lpxM [VEA_001793].
- (KDO)2-(lauroyl)-lipid IVA + holo-[acyl-carrier protein] <=> a dodecanoyl-[acp] + (KDO)2-lipid IVA in the intracellular. R05146 (EC 2.3.1.-), encoded by VEA_RS01065 [VEA_001825] or VEA_RS05085 [VEA_002559] or VEA_RS10425 [VEA_003629] or MetaCyc_GJJG_217_MONOMER or MetaCyc_GJJG_1048_MONOMER or MetaCyc_GJJG_2125_MONOMER.
- H(+) + CMP + (KDO)2-lipid IVA <=> (KDO)-lipid IVA + CMP-3-deoxy-D-manno-octulosonate in the intracellular. CMP-3-deoxy-D-manno-oct-2-ulosonate:(KDO)-lipid IVA 3-deoxy-D-manno-oct-2-ulosonate transferase (EC 2.4.99.13), encoded by waaA [VEA_001795] or MetaCyc_GJJG_187_MONOMER.
- H(+) + (KDO)-lipid IVA + CMP <=> lipid IVA(4-) + CMP-3-deoxy-D-manno-octulosonate in the intracellular. CMP-3-deoxy-D-manno-oct-2-ulosonate:lipid IVA 3-deoxy-D-manno-oct-2-ulosonate transferase (EC 2.4.99.12), encoded by waaA [VEA_001795] or MetaCyc_GJJG_187_MONOMER.
- H(+) + lipid IVA(4-) + ADP <=> lipid A disaccharide + ATP in the intracellular. ATP:2,3,2',3'-tetrakis(3-hydroxytetradecanoyl)-D-glucosaminyl-beta-D-1,6-glucosaminyl-alpha-phosphate 4-O'-phosphotransferase (EC 2.7.1.130), encoded by lpxK [VEA_003986] or MetaCyc_GJJG_2485_MONOMER.
- H(+) + lipid A disaccharide + UDP <=> UDP-2,3-bis(3-hydroxytetradecanoyl)-D-glucosamine(2-) + lipid X(2-) in the intracellular. UDP-2,3-bis(3-hydroxytetradecanoyl)glucosamine:2,3-bis-(3-hydroxytetradecanoyl)-alpha-D-glucosaminyl-1-phosphate 2,3-bis(3-hydroxytetradecanoyl)-glucosaminyltransferase (EC 2.4.1.182), encoded by lpxB [VEA_002760] or MetaCyc_GJJG_1251_MONOMER.
- 2 H(+) + lipid X(2-) + UMP(2-) <=> UDP-2,3-bis(3-hydroxytetradecanoyl)-D-glucosamine(2-) + H2O in the intracellular. UDP-2,3-bis[(3R)-3-hydroxymyristoyl]-alpha-D-glucosamine 2,3-bis[(3R)-3-hydroxymyristoyl]-beta-D-glucosaminyl 1-phosphate phosphohydrolase (EC 3.6.1.54), encoded by lpxH [VEA_003839] or MetaCyc_GJJG_2337_MONOMER.
- UDP-2,3-bis(3-hydroxytetradecanoyl)-D-glucosamine(2-) + holo-[acyl-carrier protein] <=> (3R)-3-Hydroxytetradecanoyl-[acyl-carrier protein] + UDP-3-O-[(3R)-3-hydroxytetradecanoyl]-D-glucosamine(1-) in the intracellular. (3R)-3-hydroxymyristoyl-[acyl-carrier protein]:UDP-3-O-[(3R)-3-hydroxymyristoyl]-alpha-D-glucosamine N-acetyltransferase (EC 2.3.1.191), encoded by lpxD [VEA_002756].
- UDP-3-O-[(3R)-3-hydroxytetradecanoyl]-N-acetyl-alpha-D-glucosamine + holo-[acyl-carrier protein] <=> (3R)-3-Hydroxytetradecanoyl-[acyl-carrier protein] + UDP-N-acetyl-alpha-D-glucosamine(2-) in the intracellular. (R)-3-Hydroxytetradecanoly-[acyl-carrier-protein]:UDP-N-acetyl-glucosamine 3-O-(3-hydroxytetradecanoyl)transferase (EC 2.3.1.129), encoded by lpxA [VEA_002759].
- H2O + UDP-3-O-[(3R)-3-hydroxytetradecanoyl]-N-acetyl-alpha-D-glucosamine <=> UDP-3-O-[(3R)-3-hydroxytetradecanoyl]-D-glucosamine(1-) + acetate in the intracellular. UDP-3-O-[(3R)-3-hydroxymyristoyl]-N-acetylglucosamine amidohydrolase (EC 3.5.1.108), encoded by lpxC [VEA_004485] or MetaCyc_GJJG_3016_MONOMER.
- H(+) + 4-phospho-(KDO)-lipid IVA + ADP <=> (KDO)-lipid IVA + ATP in the intracellular. ATP:(KDO)-lipid IVA 3-deoxy-alpha-D-manno-oct-2-ulopyranose 4-phosphotransferase (EC 2.7.1.166), encoded by VEA_RS00985 [VEA_001809] or MetaCyc_GJJG_201_MONOMER.
- H2O + D-glycero-alpha-D-manno-heptose 1,7-bisphosphate <=> D-glycero-alpha-D-manno-heptose 1-phosphate + phosphate in the intracellular. D-glycero-alpha-D-manno-heptose 1,7-bisphosphate 7-phosphohydrolase (EC 3.1.3.83), encoded by gmhB [VEA_004237].
- sedoheptulose 7-phosphate(2-) <=> D-glycero-alpha-D-manno-heptose 7-phosphate in the intracellular. D-glycero-alpha-D-manno-heptose 7-phosphate aldose-ketose-isomerase (EC 5.3.1.28), encoded by lpcA [VEA_002778].